Glycine, serine and threonine metabolism - Rickettsia rickettsii Iowa
KEGG pathway rrj00260
Organism: Rickettsia rickettsii Iowa (Prokaryotes > Bacteria > Alphaproteobacteria > Rickettsia)
Genes are placed on KEGG's reference pathway by orthology. The organism may not use every step.
Class: Metabolism > Amino acid metabolism

[Reactions]
  L-Aspartate => 4-Phospho-L-aspartate. ATP + L-Aspartate <=> ADP + 4-Phospho-L-aspartate (R00480, EC 2.7.2.4). Catalysed by aspartate kinase: RrIowa_1371.
  4-Phospho-L-aspartate => L-Aspartate 4-semialdehyde. L-Aspartate 4-semialdehyde + Orthophosphate + NADP+ <=> 4-Phospho-L-aspartate + NADPH + H+ (R02291, EC 1.2.1.11). Catalysed by aspartate-semialdehyde dehydrogenase: RrIowa_0513.
  Glycine <=> L-Serine. 5,10-Methylenetetrahydrofolate + Glycine + H2O <=> Tetrahydrofolate + L-Serine (R00945, EC 2.1.2.1). Catalysed by glycine hydroxymethyltransferase: RrIowa_1353.
  Dihydrolipoylprotein => Lipoylprotein. Dihydrolipoylprotein + NAD+ <=> Lipoylprotein + NADH + H+ (R03815, EC 1.8.1.4). Catalysed by dihydrolipoyl dehydrogenase: RrIowa_0912, RrIowa_1449.
  Glycine => 5-Aminolevulinate. Succinyl-CoA + Glycine <=> 5-Aminolevulinate + CoA + CO2 (R00830, EC 2.3.1.37). Catalysed by 5-aminolevulinate synthase: RrIowa_1528.
  L-Serine => Phosphatidylserine. CDP-diacylglycerol + L-Serine <=> CMP + Phosphatidylserine (R01800, EC 2.7.8.8). Catalysed by CDP-diacylglycerol---serine O-phosphatidyltransferase: RrIowa_0394.
